Mureine biosynthesis in Dermacoccus nishinomiyaensis M25

Genome GCF_000725405.1 (Actinomycetota); 10 of 11 orthologous groups present.

- MurB, UDP-N-acetylmuramate dehydrogenase (COG0812; 1.3.1.98): HX89_RS03485 (WP_038567043.1, 370 aa)
  UDP-N-acetyl-alpha-D-muramate + NADP(+) = UDP-N-acetyl-3-O-(1-carboxyvinyl)-alpha-D-glucosamine + NADPH + H(+)
- MurC, UDP-N-acetylmuramate-alanine ligase (COG0773; EC 6.3.2.8): HX89_RS05700 (WP_038567741.1, 483 aa)
  UDP-N-acetyl-alpha-D-muramate + L-alanine + ATP = UDP-N-acetyl-alpha-D-muramoyl-L-alanine + ADP + phosphate + H(+)
- MurD, UDP-N-acetylmuramoylalanine-D-glutamate ligase (COG0771; EC 6.3.2.9): HX89_RS05685 (WP_051805789.1, 506 aa)
  UDP-N-acetyl-alpha-D-muramoyl-L-alanine + D-glutamate + ATP = UDP-N-acetyl-alpha-D-muramoyl-L-alanyl-D-glutamate + ADP + phosphate + H(+)
- MurE, UDP-N-acetylmuramyl tripeptide synthase (COG0769; EC 6.3.2.13): HX89_RS01605 (WP_038566525.1, 501 aa), HX89_RS07345 (WP_038568256.1, 943 aa), HX89_RS07350 (WP_235181917.1, 625 aa), HX89_RS10560 (WP_038569101.1, 439 aa)
  UDP-N-acetyl-alpha-D-muramoyl-L-alanyl-D-glutamate + meso-2,6-diaminopimelate + ATP = UDP-N-acetyl-alpha-D-muramoyl-L-alanyl-gamma-D-glutamyl-meso-2,6-diaminopimelate + ADP + phosphate + H(+)
- MurF, UDP-N-acetylmuramyl pentapeptide synthase (COG0770; EC 6.3.2.10): HX89_RS05675 (WP_038567733.1, 470 aa)
  UDP-N-acetyl-alpha-D-muramoyl-L-alanyl-gamma-D-glutamyl-L-lysine + D-alanyl-D-alanine + ATP = UDP-N-acetyl-alpha-D-muramoyl-L-alanyl-gamma-D-glutamyl-L-lysyl-D-alanyl-D-alanine + ADP + phosphate + H(+)
- Rfe, UDP-N-acetylmuramyl pentapeptide phosphotransferase/UDP-N-acetylglucosamine-1-phosphate transferase (COG0472; EC 2.7.8.13): HX89_RS04605 (WP_006945880.1, 367 aa), HX89_RS05680 (WP_006946613.1, 363 aa)
  UDP-N-acetyl-alpha-D-muramoyl-L-alanyl-gamma-D-glutamyl-L-lysyl-D-alanyl-D-alanine + di-trans,octa-cis-undecaprenyl phosphate = Mur2Ac(oyl-L-Ala-gamma-D-Glu-L-Lys-D-Ala-D-Ala)-di-trans,octa-cis-undecaprenyl diphosphate + UMP
- MurG, UDP-N-acetylglucosamine:LPS N-acetylglucosamine transferase (COG0707; EC 2.4.1.227): HX89_RS05695 (WP_038567739.1, 366 aa)
  Mur2Ac(oyl-L-Ala-gamma-D-Glu-L-Lys-D-Ala-D-Ala)-di-trans,octa-cis-undecaprenyl diphosphate + UDP-N-acetyl-alpha-D-glucosamine = beta-D-GlcNAc-(1->4)-Mur2Ac(oyl-L-Ala-gamma-D-Glu-L-Lys-D-Ala-D-Ala)-di-trans,octa-cis-undecaprenyl diphosphate + UDP + H(+)
- MurI, Glutamate racemase (COG0796; EC 5.1.1.3): HX89_RS04945 (WP_006945967.1, 266 aa)
  L-glutamate = D-glutamate
- DdlA, D-alanine-D-alanine ligase (COG1181; EC 6.3.2.4): HX89_RS07345 (WP_038568256.1, 943 aa), HX89_RS09535 (WP_038568858.1, 373 aa)
  2 D-alanine + ATP = D-alanyl-D-alanine + ADP + phosphate + H(+)
- Alr, Alanine racemase (COG0787; EC 5.1.1.1): HX89_RS10680 (WP_051806086.1, 400 aa)
  L-alanine = D-alanine
Not found in this genome: MurA (COG0766)
